Selenocysteinyl-tRNA(Sec) biosynthesis in Aurantimicrobium photophilum

Class: Aminoacyl-tRNA biosynthesis. Proteins placed by automatic annotation (unreviewed entries).

Sub-pathway: L-seryl-tRNA(Sec) from L-serine and tRNA(Sec)
Step 1 of 1: serine--tRNA ligase (EC 6.1.1.11). Genes: serS (AURMO_00086, A0A2Z3RVQ4)
  tRNA(Ser) + L-serine + ATP = L-seryl-tRNA(Ser) + AMP + diphosphate + H(+) [RHEA:12292]
  tRNA(Sec) + L-serine + ATP = L-seryl-tRNA(Sec) + AMP + diphosphate + H(+) [RHEA:42580]
